A KEGG organism pathway
Organism: Methylomagnum ishizawai (Prokaryotes > Bacteria > other Gammaproteobacteria > Methylomagnum)
Projected from a reference pathway through KEGG orthologs, so not all of it need apply to this organism.

[Interactions and regulation (reference wiring, genes placed by orthology)]
* blaA inhibits beta-Lactam antibiotics.
* beta-Lactam antibiotics inhibits mrcA, pbpA, ftsI and the complex of MishRS11D_09580 [acrA]/MishRS11D_12020 [acrA] + tolC group (tolC, MishRS11D_10230 [tolC], MishRS11D_09560 [oprM], MishRS11D_12000 [oprM]).
* beta-Lactam antibiotics indirectly activates MishRS11D_36140 [ampG].
* MishRS11D_36140 [ampG] indirectly activates nagZ.

[Genes]
* MishRS11D_36140: AmpG family muropeptide MFS transporter [K08218]
* nagZ (MishRS11D_30540): beta-hexosaminidase [K01207; EC 3.2.1.52]
* MishRS11D_09580: hemolysin D [K03585]
* MishRS11D_12020: hemolysin D [K03585]
* MishRS11D_09560: RND transporter [K18139]
* MishRS11D_12000: RND transporter [K18139]
* MishRS11D_10230: channel protein TolC [K12340]
* tolC (MishRS11D_30460): outer membrane channel protein TolC [K12340]
* mrcA (MishRS11D_36100): penicillin-binding protein 1A [K05366; EC 2.4.99.28, 3.4.16.4]
* pbpA (MishRS11D_37050): penicillin-binding protein 2 [K05515; EC 3.4.16.4]
* ftsI (MishRS11D_06420): penicillin-binding protein 3 [K03587; EC 3.4.16.4]
* blaA (MishRS11D_06250): beta-lactamase [K17838; EC 3.5.2.6]

This pathway is beta-Lactam resistance - Methylomagnum ishizawai.
KEGG pathway misz01501
Class: Human Diseases > Drug resistance: antimicrobial
